Pathway: Galactose metabolism - Mesoplasma florum W37
KEGG pathway mfw00052
Organism: Mesoplasma florum W37 (Prokaryotes > Bacteria > Mycoplasmatota > Mesoplasma)
The steps and any description are KEGG's general ones. This genome's genes are matched to them by orthology.
Class: Metabolism > Carbohydrate metabolism

Reactions:
- D-Tagatose 6-phosphate <=> D-Tagatose 1,6-bisphosphate. D-Tagatose 6-phosphate + ATP <=> D-Tagatose 1,6-bisphosphate + ADP (R03236, EC 2.7.1.11). Catalysed by 6-phosphofructokinase 1: mflW37_1790.
- D-Tagatose 6-phosphate <=> D-Tagatose 1,6-bisphosphate. CTP + D-Tagatose 6-phosphate <=> CDP + D-Tagatose 1,6-bisphosphate (R03237, EC 2.7.1.11). Catalysed by 6-phosphofructokinase 1: mflW37_1790.
- D-Tagatose 6-phosphate <=> D-Tagatose 1,6-bisphosphate. UTP + D-Tagatose 6-phosphate <=> UDP + D-Tagatose 1,6-bisphosphate (R03238, EC 2.7.1.11). Catalysed by 6-phosphofructokinase 1: mflW37_1790.
- D-Tagatose 6-phosphate <=> D-Tagatose 1,6-bisphosphate. ITP + D-Tagatose 6-phosphate <=> IDP + D-Tagatose 1,6-bisphosphate (R03239, EC 2.7.1.11). Catalysed by 6-phosphofructokinase 1: mflW37_1790.
- alpha-D-Glucose <=> alpha-D-Glucose 6-phosphate. ATP + alpha-D-Glucose <=> ADP + alpha-D-Glucose 6-phosphate (R01786, EC 2.7.1.2). Catalysed by glucokinase: mflW37_5270.
- Sucrose => D-Glucose + D-Fructose. Sucrose + H2O <=> D-Fructose + D-Glucose (R00801, EC 3.2.1.26). Catalysed by beta-fructofuranosidase: mflW37_5430, mflW37_5550.
- Raffinose => Melibiose. Raffinose + H2O <=> Melibiose + D-Fructose (R02410, EC 3.2.1.26). Catalysed by beta-fructofuranosidase: mflW37_5430, mflW37_5550.
- Stachyose => D-Gal alpha 1->6D-Gal alpha 1->6D-Glucose. Stachyose + H2O <=> D-Gal alpha 1->6D-Gal alpha 1->6D-Glucose + D-Fructose (R03635, EC 3.2.1.26). Catalysed by beta-fructofuranosidase: mflW37_5430, mflW37_5550.
- D-Glucose 1-phosphate <=> alpha-D-Glucose 6-phosphate (R00959, EC 5.4.2.2). Catalysed by phosphoglucomutase: mflW37_1250.
